Menaquinone biosynthesis in Arthrobacter alpinus A3

Genome GCF_000755585.2 (Actinomycetota); 9 of 12 orthologous groups present.

- MenF, Isochorismate synthase (COG1169; EC 5.4.4.2): MB46_RS14310 (WP_044576028.1, 445 aa)
  chorismate = isochorismate
- MenD, 2-succinyl-5-enolpyruvyl-6-hydroxy-3-cyclohexene-1-carboxylate synthase (COG1165; EC 2.2.1.9): MB46_RS14335 (WP_044576019.1, 580 aa)
  isochorismate + 2-oxoglutarate + H(+) = 5-enolpyruvoyl-6-hydroxy-2-succinyl-cyclohex-3-ene-1-carboxylate + CO2
- MenH, 2-succinyl-6-hydroxy-2,4-cyclohexadiene-1-carboxylate synthase (COG0596; EC 4.2.99.20): MB46_RS01545 (WP_044573048.1, 235 aa), MB46_RS03870 (WP_044579127.1, 262 aa), MB46_RS04090 (WP_044571833.1, 321 aa), MB46_RS04525 (WP_044571963.1, 317 aa), MB46_RS05525 (WP_083508702.1, 246 aa), MB46_RS06315 (WP_050070064.1, 301 aa), MB46_RS09175 (WP_044572438.1, 286 aa), MB46_RS09185 (WP_044572434.1, 283 aa), MB46_RS09610 (WP_044579309.1, 239 aa), MB46_RS09740 (WP_239437065.1, 894 aa), MB46_RS09885 (WP_044579399.1, 252 aa), MB46_RS10640 (WP_044571551.1, 273 aa), MB46_RS10980 (WP_044571662.1, 280 aa), MB46_RS11855 (WP_044574473.1, 330 aa), MB46_RS12615 (WP_044578412.1, 293 aa), MB46_RS16595 (WP_050070240.1, 263 aa)
  5-enolpyruvoyl-6-hydroxy-2-succinyl-cyclohex-3-ene-1-carboxylate = (1R,6R)-6-hydroxy-2-succinyl-cyclohexa-2,4-diene-1-carboxylate + pyruvate
- MenE/FadK, O-succinylbenzoic acid-CoA ligase (COG0318; EC 6.2.1.26): MB46_RS04040 (WP_044571817.1, 499 aa), MB46_RS04900 (WP_083508961.1, 581 aa), MB46_RS05165 (WP_083508694.1, 499 aa), MB46_RS08785 (WP_044573738.1, 542 aa), MB46_RS09740 (WP_239437065.1, 894 aa), MB46_RS14590 (WP_044575003.1, 380 aa)
  2-succinylbenzoate + ATP + CoA = 2-succinylbenzoyl-CoA + AMP + diphosphate
- MenB, 1,4-dihydroxy-2-naphthoyl-CoA synthase (COG0447; EC 4.1.3.36): MB46_RS14585 (WP_044575008.1, 318 aa)
  2-succinylbenzoyl-CoA + H(+) = 1,4-dihydroxy-2-naphthoyl-CoA + H2O
- FadM, 1,4-dihydroxy-2-naphthoyl-CoA hydrolase (COG0824; EC 3.1.2.28): MB46_RS09125 (WP_044572449.1, 163 aa), MB46_RS16645 (WP_239437202.1, 163 aa)
  1,4-dihydroxy-2-naphthoyl-CoA + H2O = 1,4-dihydroxy-2-naphthoate + CoA + H(+)
- MenA, 1,4-dihydroxy-2-naphthoate polyprenyltransferase (COG1575; EC 2.5.1.74): MB46_RS14595 (WP_044575000.1, 295 aa)
  an all-trans-polyprenyl diphosphate + 1,4-dihydroxy-2-naphthoate + H(+) = a 2-demethylmenaquinol + CO2 + diphosphate
- Add, 6-amino-6-deoxyfutalosine deaminase (COG1816; EC 3.5.4.40): MB46_RS01980 (WP_239437282.1, 414 aa), MB46_RS15760 (WP_044569930.1, 335 aa)
  6-amino-6-deoxyfutalosine + H2O + H(+) = futalosine + NH4(+)
- MtnN, Futalosine hydrolase (COG0775; EC 3.2.2.26): MB46_RS06200 (WP_239437406.1, 257 aa)
  futalosine + H2O = dehypoxanthine futalosine + hypoxanthine
Not found in this genome: MenC (COG1441), MqnA (COG1427), MqnD (COG2107)
